# Tyrosine metabolism - Thermochaetoides thermophila
KEGG pathway cthr00350
Organism: Thermochaetoides thermophila (Eukaryotes > Fungi > Ascomycetes > Sordariomycetes)
Genes are placed on KEGG's reference pathway by orthology. The organism may not use every step.
Class: Metabolism > Amino acid metabolism

## Tyrosine degradation, tyrosine => homogentisate (module M00044, partly present)
Step 1: L-Tyrosine <=> 3-(4-Hydroxyphenyl)pyruvate. L-Tyrosine + 2-Oxoglutarate <=> 3-(4-Hydroxyphenyl)pyruvate + L-Glutamate (R00734, EC 2.6.1.1, 2.6.1.5, 2.6.1.57, 2.6.1.9). Catalysed by histidinol-phosphate aminotransferase: CTHT_0038560; aromatic amino acid aminotransferase I / 2-aminoadipate transaminase: CTHT_0057710; aspartate aminotransferase, cytoplasmic: CTHT_0031520; aspartate aminotransferase, mitochondrial: CTHT_0000600.
Step 2: 3-(4-Hydroxyphenyl)pyruvate => Homogentisate. 3-(4-Hydroxyphenyl)pyruvate + Oxygen <=> Homogentisate + CO2 (R02521, EC 1.13.11.27). Catalysed by 4-hydroxyphenylpyruvate dioxygenase: CTHT_0002700.
Step 3: Homogentisate => 4-Maleylacetoacetate. Homogentisate + Oxygen <=> 4-Maleylacetoacetate (R02519, EC 1.13.11.5). Catalysed by homogentisate 1,2-dioxygenase: CTHT_0044520.
Step 4: 4-Maleylacetoacetate => 4-Fumarylacetoacetate. Reaction R03181. No gene is listed for this step.
Step 5: 4-Fumarylacetoacetate => Acetoacetate + Fumarate. Acetoacetate + Fumarate <=> 4-Fumarylacetoacetate + H2O (R01364, EC 3.7.1.2). Catalysed by fumarylacetoacetase: CTHT_0044780.

## Catecholamine biosynthesis, tyrosine => dopamine => noradrenaline => adrenaline (module M00042, partly present)
Step 1: L-Tyrosine => 3,4-Dihydroxy-L-phenylalanine. L-Tyrosine + Oxygen <=> 3,4-Dihydroxy-L-phenylalanine + H2O (R00731, EC 1.14.18.1). Catalysed by tyrosinase: CTHT_0006300, CTHT_0018720, CTHT_0047000, CTHT_0072520, CTHT_0054510.
Step 2: 3,4-Dihydroxy-L-phenylalanine => Dopamine. 3,4-Dihydroxy-L-phenylalanine <=> Dopamine + CO2 (R02080, EC 4.1.1.28). Catalysed by aromatic-L-amino-acid/L-tryptophan decarboxylase: CTHT_0032830.
Step 3: Dopamine => L-Noradrenaline. Reaction R02535. No gene is listed for this step.
Step 4: L-Noradrenaline => L-Adrenaline. Reaction R02533. No gene is listed for this step.

## Further reactions
- 3,4-Dihydroxyphenylacetate => Homovanillate. S-Adenosyl-L-methionine + 3,4-Dihydroxyphenylacetate <=> S-Adenosyl-L-homocysteine + Homovanillate (R03304, EC 2.1.1.6). Catalysed by catechol O-methyltransferase: CTHT_0037350.
- 5,6-Dihydroxyindole => Indole-5,6-quinone. 2 5,6-Dihydroxyindole + Oxygen <=> 2 Indole-5,6-quinone + 2 H2O (R04884, EC 1.14.18.1). Catalysed by tyrosinase: CTHT_0006300, CTHT_0018720, CTHT_0047000, CTHT_0072520, CTHT_0054510.
- L-Tyrosine => Tyramine. L-Tyrosine <=> Tyramine + CO2 (R00736, EC 4.1.1.28). Catalysed by aromatic-L-amino-acid/L-tryptophan decarboxylase: CTHT_0032830.
- Tyramine => 4-Hydroxyphenylacetaldehyde. Tyramine + H2O + Oxygen <=> 4-Hydroxyphenylacetaldehyde + Ammonia + Hydrogen peroxide (R02382, EC 1.4.3.21). Catalysed by primary-amine oxidase: CTHT_0016800, CTHT_0044710.
- 3-Fumarylpyruvate => Pyruvate + Fumarate. 3-Fumarylpyruvate + H2O <=> Fumarate + Pyruvate (R01085, EC 3.7.1.5). Catalysed by acylpyruvate hydrolase: CTHT_0056680.
- L-Tyrosine => Dopaquinone. 3,4-Dihydroxy-L-phenylalanine + L-Tyrosine + Oxygen <=> Dopaquinone + 3,4-Dihydroxy-L-phenylalanine + H2O (R02078, EC 1.14.18.1). Catalysed by tyrosinase: CTHT_0006300, CTHT_0018720, CTHT_0047000, CTHT_0072520, CTHT_0054510.
- 2,4-Dihydroxyhept-2-enedioate => Succinate semialdehyde. Succinate semialdehyde + Pyruvate <=> 2,4-Dihydroxyhept-2-enedioate (R01647, EC 4.1.2.52). Catalysed by 4-hydroxy-2-oxoheptanedioate aldolase: CTHT_0060090.
- Succinate semialdehyde => Succinate. Succinate semialdehyde + NAD+ + H2O <=> Succinate + NADH + H+ (R00713, EC 1.2.1.16). Catalysed by succinate-semialdehyde dehydrogenase / glutarate-semialdehyde dehydrogenase: CTHT_0073510.
- Succinate semialdehyde => Succinate. Succinate semialdehyde + NADP+ + H2O <=> Succinate + NADPH + H+ (R00714, EC 1.2.1.16, 1.2.1.79). Catalysed by succinate-semialdehyde dehydrogenase / glutarate-semialdehyde dehydrogenase: CTHT_0073510.
- Dopamine => 3,4-Dihydroxyphenylacetaldehyde. Dopamine + H2O + Oxygen <=> 3,4-Dihydroxyphenylacetaldehyde + Ammonia + Hydrogen peroxide (R04300, EC 1.4.3.21). Catalysed by primary-amine oxidase: CTHT_0016800, CTHT_0044710.
- Dopamine => 3-Methoxytyramine. S-Adenosyl-L-methionine + Dopamine <=> S-Adenosyl-L-homocysteine + 3-Methoxytyramine (R04301, EC 2.1.1.6). Catalysed by catechol O-methyltransferase: CTHT_0037350.
- 3,4-Dihydroxymandelate <=> 3-Methoxy-4-hydroxymandelate. S-Adenosyl-L-methionine + 3,4-Dihydroxymandelate <=> S-Adenosyl-L-homocysteine + 3-Methoxy-4-hydroxymandelate (R04887, EC 2.1.1.6). Catalysed by catechol O-methyltransferase: CTHT_0037350.
- L-Noradrenaline => L-Normetanephrine. S-Adenosyl-L-methionine + L-Noradrenaline <=> S-Adenosyl-L-homocysteine + L-Normetanephrine (R02534, EC 2.1.1.6). Catalysed by catechol O-methyltransferase: CTHT_0037350.
- L-Adrenaline => L-Metanephrine. S-Adenosyl-L-methionine + L-Adrenaline <=> S-Adenosyl-L-homocysteine + L-Metanephrine (R02920, EC 2.1.1.6). Catalysed by catechol O-methyltransferase: CTHT_0037350.
- 3,4-Dihydroxyphenylethyleneglycol <=> 3,4-Dihydroxymandelaldehyde. 3,4-Dihydroxyphenylethyleneglycol + NAD+ <=> 3,4-Dihydroxymandelaldehyde + NADH + H+ (R04880, EC 1.1.1.1). Catalysed by S-(hydroxymethyl)glutathione dehydrogenase / alcohol dehydrogenase: CTHT_0052630; alcohol dehydrogenase, propanol-preferring: CTHT_0004620.
- 3,4-Dihydroxyphenylethyleneglycol => 3-Methoxy-4-hydroxyphenylethyleneglycol. S-Adenosyl-L-methionine + 3,4-Dihydroxyphenylethyleneglycol <=> S-Adenosyl-L-homocysteine + 3-Methoxy-4-hydroxyphenylethyleneglycol (R04881, EC 2.1.1.6). Catalysed by catechol O-methyltransferase: CTHT_0037350.

## Compounds on the reference map, across all species
Pyruvate; Succinate; L-Tyrosine; Fumarate; Phenol; Acetoacetate; Succinate semialdehyde; 3,4-Dihydroxy-L-phenylalanine; Tyramine; Hydroquinone; Homogentisate; L-Noradrenaline; 2,5-Dihydroxybenzoate; 4-Hydroxyphenylacetate; L-Adrenaline; 4-Coumarate; Dopaquinone; 4-Maleylacetoacetate; 3,5-Diiodo-L-tyrosine; 4-Fumarylacetoacetate; 3,4-Dihydroxyphenylacetate; 3-(4-Hydroxyphenyl)pyruvate; Maleic acid; L-Dopachrome; Thyroxine; Rosmarinate; Maleylpyruvate; N-Methyltyramine; Triiodothyronine; 3-Fumarylpyruvate; 3-Iodo-L-tyrosine; 2-Oxohept-3-enedioate; 4-Chlorophenylacetate; Dopamine; 4-Hydroxyphenylacetaldehyde; (R)-3-(4-Hydroxyphenyl)lactate; 3,4-Dihydroxyphenylacetaldehyde; 3-(3,4-Dihydroxyphenyl)pyruvate; 5-Carboxy-2-oxohept-3-enedioate; 5,6-Dihydroxyindole-2-carboxylate; 5-Carboxymethyl-2-hydroxymuconate; 3-Amino-3-(4-hydroxyphenyl)propanoate; 2-Hydroxy-5-carboxymethylmuconate semialdehyde; 4-(L-Alanin-3-yl)-2-hydroxy-cis,cis-muconate 6-semialdehyde; 5-(L-Alanin-3-yl)-2-hydroxy-cis,cis-muconate 6-semialdehyde; 4-Hydroxyphenylacetyl-CoA; 2-Hydroxy-3-(4-hydroxyphenyl)propenoate; 3,4-Dihydroxyphenylethyleneglycol; 3,4-Dihydroxymandelaldehyde; 5,6-Dihydroxyindole; Indole-5,6-quinone; 3,4-Dihydroxymandelate; 3-Methoxy-4-hydroxyphenylacetaldehyde; Homovanillate; 3-Methoxy-4-hydroxyphenylglycolaldehyde; 3-Methoxy-4-hydroxymandelate; Gentisate aldehyde; 3-Methoxytyramine; L-Metanephrine; L-Normetanephrine; 3-Hydroxyphenylacetate; 3-Methoxy-4-hydroxyphenylethyleneglycol; 4-Hydroxyphenylacetylglutamic acid; p-Hydroxyphenylacetylglycine; 2-Hydroxyhepta-2,4-dienedioate; 2-Carboxy-2,3-dihydro-5,6-dihydroxyindole; 4-Hydroxyphenylethanol; Salidroside; Stizolobate; Stizolobinate; Hordenine; 2,4-Dihydroxyhept-2-enedioate; 3,4-Dihydroxyphenylpropanoate; Cysteinyldopa; Phaeomelanin; Eumelanin; 5,6-Indolequinone-2-carboxylic acid; (R)-3-(3,4-Dihydroxyphenyl)lactate

## Related pathways
- Citrate cycle (TCA cycle); Phenylalanine metabolism; Phenylalanine, tyrosine and tryptophan biosynthesis; Pyruvate metabolism; Butanoate metabolism
